# Naphthalene degradation - Piscinibacter gummiphilus
KEGG pathway rgu00626
Organism: Piscinibacter gummiphilus (Prokaryotes > Bacteria > Betaproteobacteria > Piscinibacter)
The steps and any description are KEGG's general ones. This genome's genes are matched to them by orthology.
Class: Metabolism > Xenobiotics biodegradation and metabolism

[Reactions]
* 1-Hydroxymethylnaphthalene => 1-Naphthaldehyde. 1-Hydroxymethylnaphthalene + NAD+ <=> 1-Naphthaldehyde + NADH + H+ (R06917, EC 1.1.1.1). Catalysed by S-(hydroxymethyl)glutathione dehydrogenase / alcohol dehydrogenase: A4W93_19100; alcohol dehydrogenase: A4W93_07730.
* (2-Naphthyl)methanol => 2-Naphthaldehyde. (2-Naphthyl)methanol + NAD+ <=> 2-Naphthaldehyde + NADH + H+ (R06927, EC 1.1.1.1). Catalysed by S-(hydroxymethyl)glutathione dehydrogenase / alcohol dehydrogenase: A4W93_19100; alcohol dehydrogenase: A4W93_07730.
